Terf2ip
Organism: Mus musculus (translated from human by orthology)
Evidence: text mining, prediction, high-throughput screens or automatic expansion of pathway diagrams; not curated as such by hand
Identifier: Q91VL8
Protein name: Telomeric repeat-binding factor 2-interacting protein 1

Text-mined or predicted regulation:
1. Gsk3b (Glycogen synthase kinase-3 beta) acts on Terf2ip [NetworKIN; PMID 17570479]
2. Mapk14 (Mitogen-activated protein kinase 14) acts on Terf2ip [NetworKIN; PMID 17570479]
3. Transcription factors without a cited paper, each regulates transcription of Terf2ip: Cebpa, E2f1, E2f4, Egr1, Foxa1, Gata3, Hnf4a, Mitf, Stat1, Tfap2c [PAZAR, DoRothEA confidence D]
4. Phosphorylation at Tyr32 by Dyrk3 [PhosphoNetworks]
5. Phosphorylation at Ser151 by Gsk3b [KEA; PMID 17570479]; Mapk14 [KEA; PMID 17570479]
6. Phosphorylation at Ser202 by Terf2 [REACH; PMID 31476350]